Pathway: Valine, leucine and isoleucine degradation - Leptopilina boulardi
KEGG pathway lbd00280
Organism: Leptopilina boulardi (Eukaryotes > Animals > Insects > Hymenoptera)
Projected from a reference pathway through KEGG orthologs, so not all of it need apply to this organism.
Only part of this genome's gene assignments is listed here.
Class: Metabolism > Amino acid metabolism

Leucine degradation, leucine => acetoacetate + acetyl-CoA (module M00036, complete in this genome):
1) L-Leucine <=> 4-Methyl-2-oxopentanoate. L-Leucine + 2-Oxoglutarate <=> 4-Methyl-2-oxopentanoate + L-Glutamate (R01090, EC 2.6.1.42). Catalysed by branched-chain amino acid aminotransferase: Bcat (127281222).
2) 4-Methyl-2-oxopentanoate + Enzyme N6-(lipoyl)lysine => [Dihydrolipoyllysine-residue (2-methylpropanoyl)transferase] S-(3-methylbutanoyl)dihydrolipoyllysine. 4-Methyl-2-oxopentanoate + Thiamin diphosphate <=> 3-Methyl-1-hydroxybutyl-ThPP + CO2 (R07601, EC 1.2.4.4). Catalysed by 2-oxoisovalerate dehydrogenase E1 component subunit alpha: BckdhA (127281132); 2-oxoisovalerate dehydrogenase E1 component subunit beta: BckdhB (127287727). Then: 3-Methyl-1-hydroxybutyl-ThPP + Enzyme N6-(lipoyl)lysine <=> [Dihydrolipoyllysine-residue (2-methylpropanoyl)transferase] S-(3-methylbutanoyl)dihydrolipoyllysine + Thiamin diphosphate (R07602, EC 1.2.4.4). Catalysed by 2-oxoisovalerate dehydrogenase E1 component subunit alpha: BckdhA; 2-oxoisovalerate dehydrogenase E1 component subunit beta: BckdhB.
3) [Dihydrolipoyllysine-residue (2-methylpropanoyl)transferase] S-(3-methylbutanoyl)dihydrolipoyllysine => 3-Methylbutanoyl-CoA + Enzyme N6-(dihydrolipoyl)lysine. 3-Methylbutanoyl-CoA + Enzyme N6-(dihydrolipoyl)lysine <=> CoA + [Dihydrolipoyllysine-residue (2-methylpropanoyl)transferase] S-(3-methylbutanoyl)dihydrolipoyllysine (R04097, EC 2.3.1.168). Catalysed by 2-oxoisovalerate dehydrogenase E2 component (dihydrolipoyl transacylase): Dbct (127283369).
4) Enzyme N6-(dihydrolipoyl)lysine => Enzyme N6-(lipoyl)lysine. Enzyme N6-(dihydrolipoyl)lysine + NAD+ <=> Enzyme N6-(lipoyl)lysine + NADH + H+ (R07618, EC 1.8.1.4). Catalysed by dihydrolipoyl dehydrogenase: 127288711.
5) From the product of step 3: 3-Methylbutanoyl-CoA => 3-Methylcrotonyl-CoA. 3-Methylbutanoyl-CoA + FAD <=> 3-Methylcrotonyl-CoA + FADH2 (R04095, EC 1.3.8.7). Catalysed by acyl-CoA dehydrogenase: Mcad (127282872).
6) 3-Methylcrotonyl-CoA => 3-Methylglutaconyl-CoA. ATP + 3-Methylcrotonyl-CoA + HCO3- <=> ADP + Orthophosphate + 3-Methylglutaconyl-CoA (R04138, EC 6.4.1.4). Catalysed by 3-methylcrotonyl-CoA carboxylase alpha subunit: Mccc1 (127283671); 3-methylcrotonyl-CoA carboxylase beta subunit: Mccc2 (127288922).
7) 3-Methylglutaconyl-CoA <=> (S)-3-Hydroxy-3-methylglutaryl-CoA. (S)-3-Hydroxy-3-methylglutaryl-CoA <=> 3-Methylglutaconyl-CoA + H2O (R02085, EC 4.2.1.18). Catalysed by methylglutaconyl-CoA hydratase: 127289622.
8) (S)-3-Hydroxy-3-methylglutaryl-CoA => Acetoacetate. (S)-3-Hydroxy-3-methylglutaryl-CoA <=> Acetyl-CoA + Acetoacetate (R01360, EC 4.1.3.4). Catalysed by hydroxymethylglutaryl-CoA lyase: Hmgcl (127282964).

Further reactions:
- 3-Methyl-2-oxobutanoic acid + Thiamin diphosphate => 2-Methyl-1-hydroxypropyl-ThPP. 3-Methyl-2-oxobutanoic acid + Thiamin diphosphate <=> 2-Methyl-1-hydroxypropyl-ThPP + CO2 (R07599, EC 1.2.4.4). Catalysed by 2-oxoisovalerate dehydrogenase E1 component subunit alpha: BckdhA; 2-oxoisovalerate dehydrogenase E1 component subunit beta: BckdhB.
- 2-Methyl-1-hydroxypropyl-ThPP + Enzyme N6-(lipoyl)lysine <=> [Dihydrolipoyllysine-residue (2-methylpropanoyl)transferase] S-(2-methylpropanoyl)dihydrolipoyllysine + Thiamin diphosphate (R07600, EC 1.2.4.4). Catalysed by 2-oxoisovalerate dehydrogenase E1 component subunit alpha: BckdhA; 2-oxoisovalerate dehydrogenase E1 component subunit beta: BckdhB.
- (S)-3-Methyl-2-oxopentanoic acid + Thiamin diphosphate => 2-Methyl-1-hydroxybutyl-ThPP. (S)-3-Methyl-2-oxopentanoic acid + Thiamin diphosphate <=> 2-Methyl-1-hydroxybutyl-ThPP + CO2 (R07603, EC 1.2.4.4). Catalysed by 2-oxoisovalerate dehydrogenase E1 component subunit alpha: BckdhA; 2-oxoisovalerate dehydrogenase E1 component subunit beta: BckdhB.
- Enzyme N6-(lipoyl)lysine + 2-Methyl-1-hydroxybutyl-ThPP => [Dihydrolipoyllysine-residue (2-methylpropanoyl)transferase] S-(2-methylbutanoyl)dihydrolipoyllysine + Thiamin diphosphate. 2-Methyl-1-hydroxybutyl-ThPP + Enzyme N6-(lipoyl)lysine <=> [Dihydrolipoyllysine-residue (2-methylpropanoyl)transferase] S-(2-methylbutanoyl)dihydrolipoyllysine + Thiamin diphosphate (R07604, EC 1.2.4.4). Catalysed by 2-oxoisovalerate dehydrogenase E1 component subunit alpha: BckdhA; 2-oxoisovalerate dehydrogenase E1 component subunit beta: BckdhB.
- [Dihydrolipoyllysine-residue (2-methylpropanoyl)transferase] S-(2-methylbutanoyl)dihydrolipoyllysine => (S)-2-Methylbutanoyl-CoA + Enzyme N6-(dihydrolipoyl)lysine. (S)-2-Methylbutanoyl-CoA + Enzyme N6-(dihydrolipoyl)lysine <=> CoA + [Dihydrolipoyllysine-residue (2-methylpropanoyl)transferase] S-(2-methylbutanoyl)dihydrolipoyllysine (R03174, EC 2.3.1.168). Catalysed by 2-oxoisovalerate dehydrogenase E2 component (dihydrolipoyl transacylase): Dbct.
- (S)-2-Methylbutanoyl-CoA => 2-Methylbut-2-enoyl-CoA. (S)-2-Methylbutanoyl-CoA + Acceptor <=> 2-Methylbut-2-enoyl-CoA + Reduced acceptor (R03172, EC 1.3.8.1, 1.3.8.5, 1.3.8.7). Catalysed by butyryl-CoA dehydrogenase: Arc42 (127284767); acyl-CoA dehydrogenase: Mcad; short-chain 2-methylacyl-CoA dehydrogenase: 127282391.
- 2-Methylbut-2-enoyl-CoA => (2S,3S)-3-Hydroxy-2-methylbutanoyl-CoA. (2S,3S)-3-Hydroxy-2-methylbutanoyl-CoA <=> 2-Methylbut-2-enoyl-CoA + H2O (R04204, EC 4.2.1.17). Catalysed by enoyl-CoA hydratase: Echs1 (127285767); enoyl-CoA hydratase / long-chain 3-hydroxyacyl-CoA dehydrogenase: Mtpalpha (127283650).
- (2S,3S)-3-Hydroxy-2-methylbutanoyl-CoA <=> 2-Methylacetoacetyl-CoA. (2S,3S)-3-Hydroxy-2-methylbutanoyl-CoA + NAD+ <=> 2-Methylacetoacetyl-CoA + NADH + H+ (R04203, EC 1.1.1.178, 1.1.1.35). Catalysed by 3-hydroxyacyl-CoA dehydrogenase / 3-hydroxy-2-methylbutyryl-CoA dehydrogenase: scu (127281908).
- 2-Methylacetoacetyl-CoA => Propanoyl-CoA + Acetyl-CoA. Propanoyl-CoA + Acetyl-CoA <=> CoA + 2-Methylacetoacetyl-CoA (R00927, EC 2.3.1.16). Catalysed by acetyl-CoA acyltransferase 2: yip2 (127282524); acetyl-CoA acyltransferase: Mtpbeta (127276868).
- Acetyl-CoA <=> Acetoacetyl-CoA. 2 Acetyl-CoA <=> CoA + Acetoacetyl-CoA (R00238, EC 2.3.1.16, 2.3.1.9). Catalysed by acetyl-CoA C-acetyltransferase: Acat2 (127279049), Acat1 (127289357); acetyl-CoA acyltransferase 2: yip2; acetyl-CoA acyltransferase: Mtpbeta.
- Acetyl-CoA + Acetoacetyl-CoA => (S)-3-Hydroxy-3-methylglutaryl-CoA. (S)-3-Hydroxy-3-methylglutaryl-CoA + CoA <=> Acetyl-CoA + H2O + Acetoacetyl-CoA (R01978, EC 2.3.3.10). Catalysed by hydroxymethylglutaryl-CoA synthase: Hmgs (127291279).
- [Dihydrolipoyllysine-residue (2-methylpropanoyl)transferase] S-(2-methylpropanoyl)dihydrolipoyllysine => 2-Methylpropanoyl-CoA + Enzyme N6-(dihydrolipoyl)lysine. 2-Methylpropanoyl-CoA + Enzyme N6-(dihydrolipoyl)lysine <=> CoA + [Dihydrolipoyllysine-residue (2-methylpropanoyl)transferase] S-(2-methylpropanoyl)dihydrolipoyllysine (R02662, EC 2.3.1.168). Catalysed by 2-oxoisovalerate dehydrogenase E2 component (dihydrolipoyl transacylase): Dbct.
- 2-Methylpropanoyl-CoA => 2-Methylprop-2-enoyl-CoA. 2-Methylpropanoyl-CoA + Acceptor <=> 2-Methylprop-2-enoyl-CoA + Reduced acceptor (R02661, EC 1.3.8.1, 1.3.8.5, 1.3.8.7). Catalysed by butyryl-CoA dehydrogenase: Arc42; acyl-CoA dehydrogenase: Mcad; short-chain 2-methylacyl-CoA dehydrogenase: 127282391.
- 2-Methylprop-2-enoyl-CoA => (S)-3-Hydroxyisobutyryl-CoA. 2-Methylprop-2-enoyl-CoA + H2O <=> (S)-3-Hydroxyisobutyryl-CoA (R04224, EC 4.2.1.17). Catalysed by enoyl-CoA hydratase: Echs1; enoyl-CoA hydratase / long-chain 3-hydroxyacyl-CoA dehydrogenase: Mtpalpha.
- (S)-3-Hydroxyisobutyryl-CoA => (S)-3-Hydroxyisobutyrate. (S)-3-Hydroxyisobutyryl-CoA + H2O <=> CoA + (S)-3-Hydroxyisobutyrate (R05064, EC 3.1.2.4). Catalysed by 3-hydroxyisobutyryl-CoA hydrolase: 127280304.
- (S)-3-Hydroxyisobutyrate <=> (S)-Methylmalonate semialdehyde. (S)-3-Hydroxyisobutyrate + NAD+ <=> (S)-Methylmalonate semialdehyde + NADH + H+ (R05066, EC 1.1.1.31). Catalysed by 3-hydroxyisobutyrate/3-hydroxypropionate dehydrogenase: 127276670.
- (S)-Methylmalonate semialdehyde => Methylmalonate. (S)-Methylmalonate semialdehyde + NAD+ + H2O <=> Methylmalonate + NADH + H+ (R03869, EC 1.2.1.3). Catalysed by aldehyde dehydrogenase (NAD+): Aldh (127285881), 127287725, 127287726; aldehyde dehydrogenase family 7 member A1: Aldh7A1 (127286029).
- Methylmalonate => (R)-Methylmalonyl-CoA. Methylmalonate + CoA + ATP <=> (R)-Methylmalonyl-CoA + AMP + Diphosphate (R03383, EC 6.2.1.-). Catalysed by malonyl-CoA/methylmalonyl-CoA synthetase: Acsf3 (127284614).
- 3-Methylcrotonyl-CoA <=> 3-Hydroxyisovaleryl-CoA. 3-Hydroxyisovaleryl-CoA <=> 3-Methylcrotonyl-CoA + H2O (R04137, EC 4.2.1.17). Catalysed by enoyl-CoA hydratase: Echs1; enoyl-CoA hydratase / long-chain 3-hydroxyacyl-CoA dehydrogenase: Mtpalpha.
- Acetoacetate <=> Acetoacetyl-CoA. Succinyl-CoA + Acetoacetate <=> Succinate + Acetoacetyl-CoA (R00410, EC 2.8.3.5). Catalysed by 3-oxoacid CoA-transferase: SCOT (127288713).
- L-Valine <=> 3-Methyl-2-oxobutanoic acid. L-Valine + 2-Oxoglutarate <=> 3-Methyl-2-oxobutanoic acid + L-Glutamate (R01214, EC 2.6.1.42). Catalysed by branched-chain amino acid aminotransferase: Bcat.
- (R)-3-Amino-2-methylpropanoate <=> 2-Methyl-3-oxopropanoate. (R)-3-Amino-2-methylpropanoate + Pyruvate <=> 2-Methyl-3-oxopropanoate + L-Alanine (R02050, EC 2.6.1.40). Catalysed by alanine-glyoxylate transaminase / (R)-3-amino-2-methylpropionate-pyruvate transaminase: 127277953.
- 2-Methyl-3-oxopropanoate => Propanoyl-CoA. 2-Methyl-3-oxopropanoate + CoA + NAD+ <=> Propanoyl-CoA + CO2 + NADH + H+ (R00922, EC 1.2.1.27). Catalysed by malonate-semialdehyde dehydrogenase (acetylating) / methylmalonate-semialdehyde dehydrogenase: 127291501.
- L-Isoleucine <=> (S)-3-Methyl-2-oxopentanoic acid. L-Isoleucine + 2-Oxoglutarate <=> (S)-3-Methyl-2-oxopentanoic acid + L-Glutamate (R02199, EC 2.6.1.42). Catalysed by branched-chain amino acid aminotransferase: Bcat.
- L-3-Aminoisobutanoate <=> (S)-Methylmalonate semialdehyde. L-3-Aminoisobutanoate + 2-Oxoglutarate <=> (S)-Methylmalonate semialdehyde + L-Glutamate (R04188, EC 2.6.1.22). Catalysed by 4-aminobutyrate aminotransferase / (S)-3-amino-2-methylpropionate transaminase: 127289141.

Modules complete in this genome:
- Leucine degradation, leucine => acetoacetate + acetyl-CoA (M00036)
